MapMan bin: RNA processing > organelle machinery > RNA modification > tRNA modification
Species: Zea mays
Database: MapMan bin assignment (PLAZA 5.0)
Identifier: 16.11.3.1
Parent bin: RNA processing > organelle machinery > RNA modification
Child terms with annotated genes: RNA processing > organelle machinery > RNA modification > tRNA modification > MnmA pathway (1); RNA processing > organelle machinery > RNA modification > tRNA modification > GTPase (TrmE) (1)

RNA processing > organelle machinery > RNA modification > tRNA modification > MnmA pathway (1):
- LOC100192515 (tRNA methyltransferase)

RNA processing > organelle machinery > RNA modification > tRNA modification > GTPase (TrmE) (1):
LOC100283042
